Riboflavin metabolism - Vibrio pelagius
KEGG pathway vpg00740
Organism: Vibrio pelagius (Prokaryotes > Bacteria > other Gammaproteobacteria > Vibrio)
Genes are placed on KEGG's reference pathway by orthology. The organism may not use every step.
Class: Metabolism > Metabolism of cofactors and vitamins

Riboflavin biosynthesis, plants and bacteria, GTP => riboflavin/FMN/FAD (module M00125, complete in this genome):
Step 1: GTP => 2,5-Diamino-6-(5-phospho-D-ribosylamino)pyrimidin-4(3H)-one. GTP + 4 H2O <=> Formate + 2,5-Diamino-6-(5-phospho-D-ribosylamino)pyrimidin-4(3H)-one + 2 Orthophosphate (R00425, EC 3.5.4.25). Catalysed by GTP cyclohydrolase II: LZI70_01265; 3,4-dihydroxy 2-butanone 4-phosphate synthase / GTP cyclohydrolase II: ribB (LZI70_10285).
Step 2: 2,5-Diamino-6-(5-phospho-D-ribosylamino)pyrimidin-4(3H)-one => 5-Amino-6-(5'-phosphoribosylamino)uracil. 2,5-Diamino-6-(5-phospho-D-ribosylamino)pyrimidin-4(3H)-one + H2O <=> 5-Amino-6-(5'-phosphoribosylamino)uracil + Ammonia (R03459, EC 3.5.4.26). Catalysed by diaminohydroxyphosphoribosylaminopyrimidine deaminase / 5-amino-6-(5-phosphoribosylamino)uracil reductase: ribD (LZI70_10275).
Step 3: 5-Amino-6-(5'-phosphoribosylamino)uracil => 5-Amino-6-(5'-phospho-D-ribitylamino)uracil. 5-Amino-6-(5'-phospho-D-ribitylamino)uracil + NADP+ <=> 5-Amino-6-(5'-phosphoribosylamino)uracil + NADPH + H+ (R03458, EC 1.1.1.193). Catalysed by diaminohydroxyphosphoribosylaminopyrimidine deaminase / 5-amino-6-(5-phosphoribosylamino)uracil reductase: ribD.
Step 4: 5-Amino-6-(5'-phospho-D-ribitylamino)uracil => 5-Amino-6-(1-D-ribitylamino)uracil. 5-Amino-6-(5'-phospho-D-ribitylamino)uracil + H2O <=> 5-Amino-6-(1-D-ribitylamino)uracil + Orthophosphate (R07280, EC 3.1.3.104). Catalysed by FMN hydrolase / 5-amino-6-(5-phospho-D-ribitylamino)uracil phosphatase: yigB (LZI70_07495).
Step 5: New starting compound: D-Ribulose 5-phosphate => L-3,4-Dihydroxybutan-2-one 4-phosphate. D-Ribulose 5-phosphate <=> L-3,4-Dihydroxybutan-2-one 4-phosphate + Formate (R07281, EC 4.1.99.12). Catalysed by 3,4-dihydroxy 2-butanone 4-phosphate synthase: ribB (LZI70_14690); 3,4-dihydroxy 2-butanone 4-phosphate synthase / GTP cyclohydrolase II: ribB.
Step 6: 5-Amino-6-(1-D-ribitylamino)uracil + L-3,4-Dihydroxybutan-2-one 4-phosphate => 6,7-Dimethyl-8-(D-ribityl)lumazine. 5-Amino-6-(1-D-ribitylamino)uracil + L-3,4-Dihydroxybutan-2-one 4-phosphate <=> 6,7-Dimethyl-8-(D-ribityl)lumazine + 2 H2O + Orthophosphate (R04457, EC 2.5.1.78). Catalysed by 6,7-dimethyl-8-ribityllumazine synthase: ribE (LZI70_10290).
Step 7: 6,7-Dimethyl-8-(D-ribityl)lumazine => Riboflavin. 2 6,7-Dimethyl-8-(D-ribityl)lumazine <=> Riboflavin + 5-Amino-6-(1-D-ribitylamino)uracil (R00066, EC 2.5.1.9). Catalysed by riboflavin synthase: LZI70_00500, LZI70_10280.
Step 8: Riboflavin => FMN. ATP + Riboflavin <=> ADP + FMN (R00549, EC 2.7.1.26). Catalysed by riboflavin kinase / FMN adenylyltransferase: ribF (LZI70_04445).
Step 9: FMN => FAD. ATP + FMN <=> Diphosphate + FAD (R00161, EC 2.7.7.2). Catalysed by riboflavin kinase / FMN adenylyltransferase: ribF.

Further reactions:
* FMN => Riboflavin. FMN + H2O <=> Riboflavin + Orthophosphate (R00548, EC 3.1.3.102). Catalysed by FMN hydrolase / 5-amino-6-(5-phospho-D-ribitylamino)uracil phosphatase: yigB.
* Riboflavin => Reduced riboflavin. Reduced riboflavin + NADP+ <=> Riboflavin + NADPH + H+ (R05707, EC 1.5.1.41). Catalysed by NAD(P)H-flavin reductase: fre (LZI70_07385).
* FMN => Reduced FMN. Reduced FMN + NAD+ <=> FMN + NADH + H+ (R05705, EC 1.5.1.41). Catalysed by NAD(P)H-flavin reductase: fre.
* Dimethylallyl phosphate + Reduced FMN => Prenylated FMNH2. Dimethylallyl phosphate + Reduced FMN <=> Prenylated FMNH2 + Orthophosphate (R11225, EC 2.5.1.129). Catalysed by flavin prenyltransferase: LZI70_08735.
* Riboflavin => Reduced riboflavin. Reduced riboflavin + NAD+ <=> Riboflavin + NADH + H+ (R09750, EC 1.5.1.41). Catalysed by NAD(P)H-flavin reductase: fre.
* Dimethylallyl diphosphate => Dimethylallyl phosphate. Dimethylallyl diphosphate + H2O <=> Dimethylallyl phosphate + Orthophosphate (R12896, EC 3.6.1.-). Catalysed by ADP-ribose diphosphatase: nudF (LZI70_04920), LZI70_17140.

Compounds on the reference map, across all species:
FAD; GTP; FMN; D-Ribulose 5-phosphate; Dimethylallyl diphosphate; Riboflavin; Ribitol; Reduced riboflavin; 5-Amino-6-(5'-phosphoribosylamino)uracil; 2,5-Diamino-6-(5-phospho-D-ribosylamino)pyrimidin-4(3H)-one; FADH2; Prenol; Lumichrome; Reduced FMN; Dimethylbenzimidazole; 6,7-Dimethyl-8-(D-ribityl)lumazine; 5-Amino-6-(5'-phospho-D-ribitylamino)uracil; 5-Amino-6-(1-D-ribitylamino)uracil; 7-Hydroxy-6-methyl-8-ribityllumazine; L-3,4-Dihydroxybutan-2-one 4-phosphate; 2-Amino-5-formylamino-6-(5-phospho-D-ribosylamino)pyrimidin-4(3H)-one; 2,5-Diamino-6-(5-phospho-D-ribitylamino)pyrimidin-4(3H)-one; Dimethylallyl phosphate; Prenylated FMNH2

Modules complete in this genome:
* Riboflavin biosynthesis, plants and bacteria, GTP => riboflavin/FMN/FAD (M00125)

Related pathways:
* Pentose phosphate pathway; Pentose and glucuronate interconversions; Purine metabolism; Porphyrin metabolism; Terpenoid backbone biosynthesis
